Heme synthesis in Klebsiella oxytoca ERR2221335
Subsystem of AGORA2 Klebsiella oxytoca ERR2221335, a genome-scale metabolic model of Klebsiella oxytoca ERR2221335, version 2.01. It holds 9 reactions and 8 genes.
Reactions are grouped by the subsystem they have in other AGORA2 strains.

1. Ferrochelatase, Cytosol (FCLTc)
   Fe2+ + Protoporphyrin → 2 proton + Protoheme  (cytoplasm)
   Genes: ERR2221335.contigs.RAST.CDS.4427

2. Heme O synthase (HEMEOS), EC 2.5.1.-
   Farnesyl diphosphate + Water + Protoheme → Heme O + Diphosphate  (cytoplasm)
   Genes: ERR2221335.contigs.RAST.CDS.4496

3. glutamate-1-semialdehyde aminotransferase (G1SAT), EC 5.4.3.8
   L-Glutamate 1-semialdehyde ⇌ 5-Amino-4-oxopentanoate  (cytoplasm)
   Genes: ERR2221335.contigs.RAST.CDS.2035

4. Porphobilinogen Synthase (PPBNGS), EC 4.2.1.24
   2 5-Amino-4-oxopentanoate → 2 Water + proton + Porphobilinogen  (cytoplasm)
   Genes: ERR2221335.contigs.RAST.CDS.4574

5. Hydroxymethylbilane Synthase (HMBS), EC 2.5.1.61, 4.3.1.8
   Water + 4 Porphobilinogen → Hydroxymethylbilane + 4 Ammonium  (cytoplasm)
   Genes: ERR2221335.contigs.RAST.CDS.824

6. Uroporphyrinogen-Iii Synthase (UPP3S), EC 4.2.1.75
   Hydroxymethylbilane → Water + Uroporphyrinogen III  (cytoplasm)
   Genes: ERR2221335.contigs.RAST.CDS.823

7. Uroporphyrinogen Decarboxylase (Uroporphyrinogen Iii) (UPPDC1), EC 4.1.1.37
   4 proton + Uroporphyrinogen III → 4 Carbon dioxide + Coproporphyrinogen III  (cytoplasm)
   Genes: ERR2221335.contigs.RAST.CDS.170

8. Coproporphyrinogen Oxidase (O2 Required) (CPPPGO), EC 1.3.3.3
   Coproporphyrinogen III + 2 proton + O2 → 2 Carbon dioxide + 2 Water + Protoporphyrinogen IX  (cytoplasm)
   Genes: ERR2221335.contigs.RAST.CDS.3235

9. uroporphyrinogen decarboxylase (uroporphyrinogen I) (UPPDC2b), EC 4.1.1.37
   UroporphyrinogenI + 4 proton → 4 Carbon dioxide + Coproporphyrinogen I  (cytoplasm)
   Genes: ERR2221335.contigs.RAST.CDS.170

Genes: ERR2221335.contigs.RAST.CDS.3235, ERR2221335.contigs.RAST.CDS.4427, ERR2221335.contigs.RAST.CDS.2035, ERR2221335.contigs.RAST.CDS.4496, ERR2221335.contigs.RAST.CDS.824, ERR2221335.contigs.RAST.CDS.4574, ERR2221335.contigs.RAST.CDS.823, ERR2221335.contigs.RAST.CDS.170